MapMan bin: Multi-process regulation > G-protein-dependent signalling > heterotrimeric G-protein complex > non-canonical component alpha (XLG)
Species: Zea mays
Database: MapMan bin assignment (MapMan store resource 537)
Identifier: 27.9.2.2
Parent bin: Multi-process regulation > G-protein-dependent signalling > heterotrimeric G-protein complex

Genes assigned to this bin (3):
- LOC103640517 (extra-large guanine nucleotide-binding protein 1)
- LOC100272751 (uncharacterized LOC100272751)
- LOC100273553 (uncharacterized LOC100273553)
